A KEGG organism pathway
Organism: Candidatus Electrothrix aestuarii (Prokaryotes > Bacteria > Thermodesulfobacteriota > Electrothrix)
Derived from the reference map by orthology, which does not show that the pathway is active here.
Only part of this genome's gene assignments is listed here.

Reactions:
* 3-Cyano-L-alanine => gamma-Glutamyl-beta-cyanoalanine. 3-Cyano-L-alanine + L-Glutamate <=> gamma-Glutamyl-beta-cyanoalanine + H2O (R03970, EC 2.3.2.2). Catalysed by gamma-glutamyltranspeptidase / glutathione hydrolase: Q3M24_19600.
* 3-Aminopropiononitrile => gamma-Glutamyl-beta-aminopropiononitrile. 3-Aminopropiononitrile + L-Glutamate <=> gamma-Glutamyl-beta-aminopropiononitrile + H2O (R03971, EC 2.3.2.2). Catalysed by gamma-glutamyltranspeptidase / glutathione hydrolase: Q3M24_19600.
* Glycine <=> L-Serine. 5,10-Methylenetetrahydrofolate + Glycine + H2O <=> Tetrahydrofolate + L-Serine (R00945, EC 2.1.2.1). Catalysed by glycine hydroxymethyltransferase: glyA (Q3M24_08295).

Name of this pathway: Cyanoamino acid metabolism - Candidatus Electrothrix aestuarii
KEGG pathway eaj00460
Class: Metabolism > Metabolism of other amino acids
